Na+-translocating Fd:NADH oxidoreductase in Loigolactobacillus backii TMW 1.1989

Genome GCF_001663675.1 (Bacilli); 1 of 6 orthologous groups present.

- RnfC, Na+-translocating ferredoxin:NAD+ oxidoreductase  RNF, RnfC subunit (COG4656; EC 7.2.1.2): AYR53_RS03775 (WP_239691369.1, 446 aa)
  2 reduced [2Fe-2S]-[ferredoxin] + Na(+)(in) + NAD(+) + H(+) = 2 oxidized [2Fe-2S]-[ferredoxin] + Na(+)(out) + NADH
Not found in this genome: RnfA (COG4657), RnfB (COG2878), RnfD (COG4658), RnfE (COG4660), RnfG (COG4659)
